Ascorbate and aldarate metabolism - Thiohalocapsa sp. PB-PSB1
KEGG pathway thip00053
Organism: Thiohalocapsa sp. PB-PSB1 (Prokaryotes > Bacteria > other Gammaproteobacteria > Thiohalocapsa)
Genes are placed on KEGG's reference pathway by orthology. The organism may not use every step.
Class: Metabolism > Carbohydrate metabolism

UDP-GlcA/GalA biosynthesis, UDP-Glc => UDP-GlcA => UDP-GalA (module M00999, complete in this genome)
Step 1: UDP-glucose => UDP-glucuronate. UDP-glucose + H2O + 2 NAD+ <=> UDP-glucuronate + 2 NADH + 2 H+ (R00286, EC 1.1.1.22). Catalysed by UDPglucose 6-dehydrogenase: N838_21970.
Step 2: UDP-glucuronate <=> UDP-D-galacturonate (R01385, EC 5.1.3.6). Catalysed by UDP-glucuronate 4-epimerase: N838_26330.

Modules complete in this genome
UDP-GlcA/GalA biosynthesis, UDP-Glc => UDP-GlcA => UDP-GalA (M00999)
